Protein biosynthesis > ribosome biogenesis > large ribosomal subunit (LSU) > LSU processome > 60S ribosomal subunit cytoplasmic maturation > ribosome assembly GTPase (LSG1)
Lactuca sativa, MapMan bin assignment (PLAZA 5.0)

Identifier: 17.1.2.2.3.1
Parent bin: Protein biosynthesis > ribosome biogenesis > large ribosomal subunit (LSU) > LSU processome > 60S ribosomal subunit cytoplasmic maturation

Genes assigned to this bin (1):
- Lsat_1_v5_gn_2_35440
